One subsystem of EMBL GEMs Chroococcidiopsis thermalis PCC 7203, a genome-scale metabolic model of Chroococcidiopsis thermalis PCC 7203: 4 reactions and 8 genes.
The model file names no subsystems; reactions are grouped by the subsystem or pathway that their identifiers have in BiGG, VMH, KEGG or MetaCyc, so a group may be only a fragment of its pathway.

1. Formate Dehydrogenase (ferrocytochrome c6) (periplasm)
   Formate [cytosol] + 2 Ferricytochrome c6 [periplasm] → CO2 [cytosol] + H+ [cytosol] + 2 Ferrocytochrome c6 [periplasm]
   Genes: WP_015154650.1

2. Glycolate oxidase, EC 1.1.3.15
   Glycolate + O2 → Glyoxylate + Hydrogen peroxide  (cytosol)
   Genes: WP_015152677.1 or (WP_015154635.1 and WP_015154636.1 and WP_015156136.1) or (WP_015154635.1 and WP_015154636.1 and WP_015157467.1)

3. Glyoxylate dehydrogenase, EC 1.2.3.5
   Glyoxylate + H2O + O2 → H+ + Hydrogen peroxide + Oxalate  (cytosol)
   Genes: WP_015153673.1

4. Serine-glyoxilate aminotransferase, EC 2.6.1.45
   Glyoxylate + L-Serine ⇌ Glycine + Hydroxypyruvate  (cytosol)
   Genes: WP_041462429.1

Subsystem: Glyoxylate and dicarboxylate metabolism